One subsystem of Chlorella Ohadii GEM (fayazsoleymani/c_ohadii_GEM), a genome-scale metabolic model of Chlorella ohadii: 8 reactions.
The model file names no subsystems; reactions are grouped by the subsystem or pathway that their identifiers have in BiGG, VMH, KEGG or MetaCyc, so a group may be only a fragment of its pathway.

- 3.35047e-05 prot_KAI7842803.1 + pmet_R01911 => in the 0. pyridoxine-5'-phosphate phosphohydrolase, no gene assigned.
- 3.1925e-05 prot_KAI7843559.1 + pmet_R01911 => in the 0. pyridoxine-5'-phosphate phosphohydrolase, no gene assigned.
- 2.563e-05 prot_KAI7842803.1 [0] + pmet_R01911 [boundary] =>. pyridoxine-5'-phosphate phosphohydrolase, no gene assigned.
- 1.98278e-05 prot_KAI7843559.1 [0] + pmet_R01911 [boundary] =>. pyridoxine-5'-phosphate phosphohydrolase, no gene assigned.
- 4.25141e-05 prot_KAI7842803.1 + pmet_R02494 => in the 0. pyridoxamine-5'-phosphate phosphohydrolase, no gene assigned.
- 4.05096e-05 prot_KAI7843559.1 + pmet_R02494 => in the 0. pyridoxamine-5'-phosphate phosphohydrolase, no gene assigned.
- 2.563e-05 prot_KAI7842803.1 [0] + pmet_R02494 [boundary] =>. pyridoxamine-5'-phosphate phosphohydrolase, no gene assigned.
- 2.0427e-05 prot_KAI7843559.1 [0] + pmet_R02494 [boundary] =>. pyridoxamine-5'-phosphate phosphohydrolase, no gene assigned.

Subsystem: Vitamin B6 metabolism